Pentose and glucuronate interconversions - Phocoena sinus (vaquita)
KEGG pathway psiu00040
Organism: Phocoena sinus (vaquita) (Eukaryotes > Animals > Mammals > Artiodactyla)
Projected from a reference pathway through KEGG orthologs, so not all of it need apply to this organism.
Class: Metabolism > Carbohydrate metabolism

Glucuronate pathway (uronate pathway) (module M00014, complete in this genome):
1. UDP-glucose <=> UDP-glucuronate. UDP-glucose + H2O + 2 NAD+ <=> UDP-glucuronate + 2 NADH + 2 H+ (R00286, EC 1.1.1.22). Catalysed by UDPglucose 6-dehydrogenase: UGDH (116754042).
2. UDP-glucuronate <=> beta-D-Glucuronoside. UDP-glucuronate + ROH <=> UDP + beta-D-Glucuronoside (R01383, EC 2.4.1.17). Catalysed by glucuronosyltransferase: 116753975, 116754756, 116754758, 116757118.
3. beta-D-Glucuronoside => D-Glucuronate. H2O + beta-D-Glucuronoside <=> D-Glucuronate + Alcohol (R01478, EC 3.2.1.31). Catalysed by beta-glucuronidase: GUSB (116739764); klotho: KL (116743016).
4. D-Glucuronate <=> L-Gulonate. L-Gulonate + NADP+ <=> D-Glucuronate + NADPH + H+ (R01481, EC 1.1.1.2). Catalysed by alcohol dehydrogenase (NADP+): AKR1A1 (116741154).
5. L-Gulonate <=> 3-Dehydro-L-gulonate. L-Gulonate + NAD+ <=> 3-Dehydro-L-gulonate + NADH + H+ (R02640, EC 1.1.1.45). Catalysed by L-gulonate 3-dehydrogenase: CRYL1 (116742905).
6. 3-Dehydro-L-gulonate <=> L-Xylulose. Reaction R01905. No gene is listed for this step.
7. L-Xylulose <=> Xylitol. Xylitol + NADP+ <=> L-Xylulose + NADPH + H+ (R01904, EC 1.1.1.10). Catalysed by L-xylulose reductase: 116745705.
8. Xylitol <=> D-Xylulose. Xylitol + NAD+ <=> D-Xylulose + NADH + H+ (R01896, EC 1.1.1.14). Catalysed by L-iditol 2-dehydrogenase: SORD (116749703).
9. D-Xylulose <=> D-Xylulose 5-phosphate. ATP + D-Xylulose <=> ADP + D-Xylulose 5-phosphate (R01639, EC 2.7.1.17). Catalysed by xylulokinase: XYLB (116762240).

Further reactions:
D-Glucose 1-phosphate => UDP-glucose. UTP + D-Glucose 1-phosphate <=> Diphosphate + UDP-glucose (R00289, EC 2.7.7.9). Catalysed by UTP--glucose-1-phosphate uridylyltransferase: UGP2 (116764108).
Xylitol <=> D-Xylose. Xylitol + NADP+ <=> D-Xylose + NADPH + H+ (R01431, EC 1.1.1.21). Catalysed by aldehyde reductase: 116759121, 116759585.
D-Ribulose 5-phosphate <=> D-Xylulose 5-phosphate (R01529, EC 5.1.3.1). Catalysed by ribulose-phosphate 3-epimerase: 116754333, RPE (116757051).
D-Ribulose <=> D-Ribulose 5-phosphate. ATP + D-Ribulose <=> ADP + D-Ribulose 5-phosphate (R01526, EC 2.7.1.47). Catalysed by D-ribulokinase: FGGY (116749288).
L-Arabitol <=> L-Arabinose. L-Arabitol + NAD+ <=> L-Arabinose + NADH + H+ (R01758, EC 1.1.1.21). Catalysed by aldehyde reductase: 116759121, 116759585.
L-Arabitol <=> L-Arabinose. L-Arabitol + NADP+ <=> L-Arabinose + NADPH + H+ (R01759, EC 1.1.1.21). Catalysed by aldehyde reductase: 116759121, 116759585.
D-Ribitol 5-phosphate <=> CDP-ribitol. CTP + D-Ribitol 5-phosphate <=> Diphosphate + CDP-ribitol (R02921, EC 2.7.7.40). Catalysed by D-ribitol-5-phosphate cytidylyltransferase: CRPPA (116759842).

Modules complete in this genome:
Ascorbate biosynthesis, animals, glucose-1P => ascorbate (M00129)
Glucuronate pathway (uronate pathway) (M00014)
